Organism: Candidatus Nitrosomarinus catalinensis. Proteins placed by automatic annotation (unreviewed entries).

Sub-pathway: L-isoleucine from 2-oxobutanoate
Step 1 of 4: acetolactate synthase (EC 2.2.1.6). Genes: NMSP_0546 (A0A2Z2HJ88), NMSP_0545 (A0A2Z2HMY4)
  2 pyruvate + H(+) = (2S)-2-acetolactate + CO2 [RHEA:25249]
Step 2 of 4: ketol-acid reductoisomerase (NADP(+)) (EC 1.1.1.86); ketol-acid reductoisomerase [NAD(P)(+)] (EC 1.1.1.383); ketol-acid reductoisomerase (NAD(+)) (EC 1.1.1.382). Genes: ilvC (NMSP_0667, A0A2Z2HJK4)
  (2R)-2,3-dihydroxy-3-methylbutanoate + NADP(+) = (2S)-2-acetolactate + NADPH + H(+) [RHEA:22068]
  (2R,3R)-2,3-dihydroxy-3-methylpentanoate + NADP(+) = (S)-2-ethyl-2-hydroxy-3-oxobutanoate + NADPH + H(+) [RHEA:13493]
  (2R)-2,3-dihydroxy-3-methylbutanoate + NAD(+) = (2S)-2-acetolactate + NADH + H(+) [RHEA:30627]
Step 3 of 4: dihydroxy-acid dehydratase (EC 4.2.1.9). Genes: ilvD (NMSP_0872, A0A2Z2HKB0)
  (2R)-2,3-dihydroxy-3-methylbutanoate = 3-methyl-2-oxobutanoate + H2O [RHEA:24809]
  (2R,3R)-2,3-dihydroxy-3-methylpentanoate = (S)-3-methyl-2-oxopentanoate + H2O [RHEA:27694]
Step 4 of 4: branched-chain-amino-acid transaminase (EC 2.6.1.42). Genes: ilvE (NMSP_1462, A0A2Z2HM76)
  L-isoleucine + 2-oxoglutarate = (S)-3-methyl-2-oxopentanoate + L-glutamate [RHEA:24801]
  L-valine + 2-oxoglutarate = 3-methyl-2-oxobutanoate + L-glutamate [RHEA:24813]
  L-leucine + 2-oxoglutarate = 4-methyl-2-oxopentanoate + L-glutamate [RHEA:18321]
Step 4 of 4: branched-chain-amino-acid transaminase (EC 2.6.1.42). Genes: ilvE (NMSP_1516, A0A2Z2HMC6)
  L-valine + 2-oxoglutarate = 3-methyl-2-oxobutanoate + L-glutamate [RHEA:24813]
  L-leucine + 2-oxoglutarate = 4-methyl-2-oxopentanoate + L-glutamate [RHEA:18321]
  L-isoleucine + 2-oxoglutarate = (S)-3-methyl-2-oxopentanoate + L-glutamate [RHEA:24801]

Not placed at a step:
Other members. Genes: NMSP_0811 (A0A2Z2HK36)

Pathway: L-isoleucine biosynthesis (amino-acid biosynthesis) in Candidatus Nitrosomarinus catalinensis.
